L-proline biosynthesis in Eubacterium aggregans

Class: Amino-acid biosynthesis. Proteins placed by automatic annotation (unreviewed entries).

Sub-pathway: L-glutamate 5-semialdehyde from L-glutamate
Step 1 of 2: glutamate 5-kinase (EC 2.7.2.11). Genes: proB (SAMN04515656_10695, A0A1H3ZRQ1)
  L-glutamate + ATP = L-glutamyl 5-phosphate + ADP [RHEA:14877]
Step 2 of 2: glutamate-5-semialdehyde dehydrogenase (EC 1.2.1.41). Genes: proA (SAMN04515656_11454, A0A1H4C9D0)
  L-glutamate 5-semialdehyde + phosphate + NADP(+) = L-glutamyl 5-phosphate + NADPH + H(+) [RHEA:19541]

Sub-pathway: L-proline from L-glutamate 5-semialdehyde
Step 1 of 1: pyrroline-5-carboxylate reductase (EC 1.5.1.2). Genes: proC (SAMN04515656_13321, A0A1H4E7G6)
  L-proline + NADP(+) = (S)-1-pyrroline-5-carboxylate + NADPH + 2 H(+) [RHEA:14109]
  L-proline + NAD(+) = (S)-1-pyrroline-5-carboxylate + NADH + 2 H(+) [RHEA:14105]
